Carbohydrate-active enzymes of one genome, by CAZy family (locus or protein name [GenBank protein]).
Glycoside Hydrolases (GH) in 60 proteins; GlycosylTransferases (GT) in 42 proteins; Carbohydrate Esterases (CE) in 5 proteins; Carbohydrate-Binding Modules (CBM) in 11 proteins

GH1
  KZ661_07665 (AscB) [UAA06166.1]
  KZ661_06260 [UAA05913.1]
  KZ661_10880 [UAA06737.1]
  KZ661_03975 [UAA05509.1]
  KZ661_16820 [UAA03294.1]
  KZ661_04115 [UAA05531.1]
  KZ661_04935 [UAA05684.1]
GH2
  KZ661_14290 [UAA02829.1]
  KZ661_12820 [UAA02565.1]
  KZ661_25805 (LacZ) [UNA88591.1]
  KZ661_26155 (LacZ) [UNA88469.1]
GH3
  KZ661_07705 (BglX) [UAA06174.1]
  KZ661_15495 (NagZ) [UAA03045.1]
GH4
  KZ661_00435 [UAA04862.1]
  KZ661_00100 [UAA04801.1]
  KZ661_23220 [UAA04451.1]
  KZ661_14355 [UAA02840.1]
  KZ661_12445 [UAA07023.1]
  KZ661_14725 [UAA02906.1]
GH8
  KZ661_01115 (BcsZ) [UAA04984.1]
  KZ661_01075 [UAA04976.1]
GH13
  KZ661_00830 [UAA04935.1]
  KZ661_11505 [UAA06853.1]
  KZ661_08610 (AmyA) [UAA06332.1]
  KZ661_22570 (TreC) [UAA04336.1]
GH18
  KZ661_14895 [UAA02938.1]
GH23
  KZ661_21510 (SltY) [UAA04146.1]
  KZ661_03690 (MltC) [UAA05454.1]
  KZ661_09260 (EmtA) [UAA06449.1]
  KZ661_05950 (MltF) [UAA05853.1]
GH23+CBM50+CBM50
  KZ661_20255 (MltD) [UAA03918.1]
GH24
  KZ661_13420 [UAA07237.1]
  KZ661_12195 [UAA06976.1]
GH31
  KZ661_16795 [UAA03289.1]
GH32
  KZ661_18570 [UAA03606.1]
GH33
  KZ661_12705 [UAA07074.1]
GH36
  KZ661_24665 [UAA04702.1]
GH37
  KZ661_09270 [UAA06451.1]
  KZ661_01175 [UAA04996.1]
GH42
  KZ661_19180 [UAA03716.1]
GH43
  KZ661_20830 [UAA04018.1]
GH43+CBM91
  KZ661_22240 [UAA04274.1]
GH53
  KZ661_19185 [UAA03717.1]
GH73
  KZ661_06745 [UAA07158.1]
GH77
  KZ661_01675 (MalQ) [UAA05090.1]
GH78
  KZ661_11575 [UAA07211.1]
  KZ661_11245 [UAA06807.1]
GH102
  KZ661_04475 (MltA) [UAA05597.1]
GH103
  KZ661_05050 (MltB) [UAA05705.1]
GH105
  KZ661_08775 [UAA06356.1]
GH186
  KZ661_15705 (MdoG) [UAA03082.1]
  KZ661_10955 [UAA06752.1]
GHnc
  KZ661_00835 [UAA04936.1]
  KZ661_14410 [UAA02850.1]
  KZ661_15540 (YceG) [UAA03053.1]
GT2
  KZ661_01295 (ArnC) [UAA05019.1]
  KZ661_01375 [UAA05035.1]
  KZ661_15700 (MdoH) [UAA03081.1]
  KZ661_01105 (BcsA) [UAA04982.1]
  KZ661_00640 [UAA04899.1]
  KZ661_01055 (BcsA) [UAA04972.1]
  KZ661_23175 (PgaC) [UAA04442.1]
  KZ661_00630 [UAA04897.1]
  KZ661_00705 (fragment) [UAA04912.2]
GT4
  KZ661_08115 (WbdC) [UAA06246.1]
  KZ661_08040 [UAA06232.1]
  KZ661_08110 [UAA06245.1]
  KZ661_00645 [UAA04900.1]
  KZ661_08005 [UAA06227.1]
  KZ661_08000 (fragment) [UAA06226.1]
  KZ661_00650 [UAA04901.1]
GT4+GT4
  KZ661_08105 (WbdA) [UAA06244.1]
GT5
  KZ661_01635 (GlgA) [UAA05082.1]
GT9
  KZ661_00685 (RfaF) [UAA04908.1]
  KZ661_00655 (RfaQ) [UAA04902.1]
  KZ661_15050 [UAA07256.1]
  KZ661_00680 (RfaC) [UAA04907.1]
  KZ661_00665 [UAA04904.1]
GT19
  KZ661_20410 (LpxB) [UAA03941.1]
GT20
  KZ661_08760 (OtsA) [UAA06353.1]
GT26
  KZ661_24220 (RffM) [UAA04622.1]
GT28
  KZ661_20930 (MurG) [UAA04038.1]
GT30
  KZ661_00635 (WaaA) [UAA04898.1]
GT35
  KZ661_16040 [UAA03146.1]
  KZ661_01670 (MalP) [UAA05089.1]
  KZ661_01640 (GlgP) [UAA05083.1]
GT51
  KZ661_01770 (MrcA) [UAA05109.1]
  KZ661_06125 (PbpC) [UAA05886.1]
  KZ661_20565 (MrcB) [UAA03971.1]
  KZ661_02635 (MtgA) [UAA05263.1]
GT56
  KZ661_24230 [UAA04624.1]
GT73
  KZ661_00675 [UAA04906.1]
GT83
  KZ661_01310 (ArnT) [UAA05022.1]
GT119
  KZ661_20935 (FtsW) [UAA04039.1]
  KZ661_17755 (MrdB) [UAA03454.1]
GT120
  KZ661_24225 (WzyE) [UAA04623.1]
GT121
  KZ661_00670 [UAA04905.1]
CE4
  KZ661_11790 (PuuE) [UAA06905.1]
CE4+GH153
  KZ661_23170 (PgaB) [UAA04441.1]
CE8
  KZ661_17125 [UAA03353.1]
CE9
  KZ661_17590 (NagA) [UAA03432.1]
CE11
  KZ661_20900 (LpxC) [UAA04032.1]
CBM34+GH13
  KZ661_19630 (MalZ) [UAA03802.1]
CBM41+CBM48+GH13
  KZ661_20580 (PulA) [UAA03974.1]
CBM48+GH13
  KZ661_01625 (GlgX) [UAA05080.1]
  KZ661_01620 (GlgB) [UAA05079.1]
CBM50
  KZ661_12155 (LysM) [UAA06969.1]
  KZ661_04735 (NlpD) [UAA05647.1]
  KZ661_08865 (MepM) [UAA06373.1]
  KZ661_04045 [UAA05522.1]

Together, these records describe Klebsiella quasipneumoniae MN-07.